Tetrahydrofolate biosynthesis in Petropleomorpha daqingensis

Class: Cofactor biosynthesis. Proteins placed by automatic annotation (unreviewed entries).

Sub-pathway: 2-amino-4-hydroxy-6-hydroxymethyl-7,8-dihydropteridine diphosphate from 7,8-dihydroneopterin triphosphate
Step 3 of 4: dihydroneopterin aldolase (EC 4.1.2.25). Genes: GGQ55_002346 (A0A853CIG2)
  7,8-dihydroneopterin = 6-hydroxymethyl-7,8-dihydropterin + glycolaldehyde [RHEA:10540]
Step 4 of 4: 2-amino-4-hydroxy-6-hydroxymethyldihydropteridine diphosphokinase (EC 2.7.6.3). Genes: GGQ55_002347 (A0A853CGE8)
  6-hydroxymethyl-7,8-dihydropterin + ATP = (7,8-dihydropterin-6-yl)methyl diphosphate + AMP + H(+) [RHEA:11412]

Sub-pathway: 7,8-dihydrofolate from 2-amino-4-hydroxy-6-hydroxymethyl-7,8-dihydropteridine diphosphate and 4-aminobenzoate
Step 1 of 2: dihydropteroate synthase (EC 2.5.1.15). Genes: GGQ55_002345 (A0A853CF66), GGQ55_003551 (A0A853CMQ6)
  (7,8-dihydropterin-6-yl)methyl diphosphate + 4-aminobenzoate = 7,8-dihydropteroate + diphosphate [RHEA:19949]

Not placed at a step:
Other members. Genes: GGQ55_000482 (A0A853C9A8)
